A KEGG organism pathway
Organism: Flavobacterium commune (Prokaryotes > Bacteria > Bacteroidota > Flavobacterium)
The steps and any description are KEGG's general ones. This genome's genes are matched to them by orthology.

## Genes
  BIW12_01995: peptidylprolyl isomerase [K03767; EC 5.2.1.8]

Name of this pathway: Viral life cycle - HIV-1 - Flavobacterium commune
KEGG pathway fcm03250
Class: Genetic Information Processing > Information processing in viruses
